A KEGG organism pathway
Organism: Aythya fuligula (tufted duck) (Eukaryotes > Animals > Birds > Anseriformes)
The steps and any description are KEGG's general ones. This genome's genes are matched to them by orthology.

Interactions and regulation (reference wiring, genes placed by orthology)
* CYBB activates CAMK2D/CAMK2A/CAMK2G.
* CAMK2D/CAMK2A/CAMK2G indirectly activates the complex of SLC25A4/SLC25A5/SLC25A6 + VDAC1/VDAC2/VDAC3 + PPID.
* TNFSF10 activates 116499322 [TNFRSF10A_B]/116489530 [TNFRSF10A_B].
* 116499322 [TNFRSF10A_B]/116489530 [TNFRSF10A_B] activates RIPK1.
* TNFRSF1A activates TRADD.
* TRADD binds TRAF2/TRAF5 and RIPK1.
* TRAF2/TRAF5 binds the complex of XIAP/116491707 [BIRC2_3] + SHARPIN.
* The complex of XIAP/116491707 [BIRC2_3] + SHARPIN inhibits RIPK1 by ubiquitination.
* SHARPIN binds XIAP/116491707 [BIRC2_3] and SPATA2L/SPATA2/116494088 [SPATA2].
* SPATA2L/SPATA2/116494088 [SPATA2] activates CYLD/116486716 [CYLD].
* CYLD/116486716 [CYLD] activates RIPK1.
* FADD binds 116490786 [CASP8]/116491006 [CASP8].
* 116490786 [CASP8]/116491006 [CASP8] inhibits CYLD/116486716 [CYLD] and RIPK1.
* CFLAR inhibits 116490786 [CASP8]/116491006 [CASP8].
* The complex of VDAC1/VDAC2/VDAC3 + PPID binds SLC25A4/SLC25A5/SLC25A6.
* FASLG activates FAS.
* IFNG group (IFNG, 116500557 [IFNA], 116501035 [IFNB], 116500389 [IFNB], 116500390 [IFNB], 116500391 [IFNB], 116500392 [IFNB]) activates IFNAR1 group (IFNAR1, IFNAR2, IFNGR1, IFNGR2).
* IFNAR1 group activates JAK1/JAK2.
* JAK1/JAK2 activates STAT1 group (STAT1, STAT2, STAT3, STAT4, STAT6, 116498619 [STAT5B]).
* STAT1 group induces expression of EIF2AK2 and RIPK1.
* RIPK1 indirectly inhibits SLC25A4/SLC25A5/SLC25A6.
* EIF2AK2 activates RIPK1.
* SQSTM1 activates RIPK1.
* HSP90AA1 activates RIPK1.
* Calcium cation activates PLA2G4A group (PLA2G4A, PLA2G4C, PLA2G4F, 116489567 [PLA2G4], 116489876 [PLA2G4], 116489886 [PLA2G4], 116489887 [PLA2G4], 116489921 [PLA2G4], 116490054 [PLA2G4], 116490067 [PLA2G4]) and CAPN11/116487638 [CAPN2].
* MAPK10/MAPK9/MAPK8 indirectly inhibits FTH1.
* PARP1 activates Calcium cation.
* CAPN11/116487638 [CAPN2] activates BID.
* TLR3 activates TICAM1.
* HSP90AA1 activates MLKL.
* MLKL activates PGAM5.
* PGAM5 activates DNM1L by dephosphorylation.
* 116497182 [H2A] group (116497182 [H2A], 116502075 [H2A], 116502354 [H2A], 116502355 [H2A], 116502356 [H2A], 116502357 [H2A], 116502371 [H2A], 116502372 [H2A], 116502373 [H2A], 116497904 [H2A], 116492939 [H2A], 116488727 [H2A], 116494704 [H2A], 116489648 [H2A], 116499362 [H2A], 116500193 [H2A], 116491096 [H2A], 116497121 [H2A]) binds the complex of AIFM1 + PPIA.
* CHMP2A group (CHMP2A, CHMP2B, CHMP4B, CHMP4C, CHMP6, VPS4A, VPS4B, CHMP1A, CHMP1B, CHMP5, CHMP7, 116486144 [VPS4]) binds MLKL.
* MLKL activates TRPM7.
* 116497120 [CASP1] activates 116499453 [IL1B].

Genes
* TNFRSF1A (116495970): tumor necrosis factor receptor superfamily member 1A [K03158]
* TRADD (116494058): tumor necrosis factor receptor type 1-associated DEATH domain protein [K03171]
* TRAF2 (116496858): TNF receptor-associated factor 2 isoform X1 [K03173; EC 2.3.2.27]
* TRAF5 (116488176): TNF receptor-associated factor 5 isoform X1 [K09849]
* RIPK1 (116486694): receptor-interacting serine/threonine-protein kinase 1 [K02861; EC 2.7.11.1]
* 116491707: inhibitor of apoptosis protein [K16060]
* XIAP (116494556): E3 ubiquitin-protein ligase XIAP [K04725; EC 2.3.2.27]
* SHARPIN (116485325): sharpin [K10630; EC 2.3.2.31]
* SPATA2L (116494003): spermatogenesis-associated protein 2-like protein [K17595]
* 116494088: spermatogenesis-associated protein 2-like [K17595]
* SPATA2 (116495771): spermatogenesis-associated protein 2 isoform X1 [K17595]
* 116486716: ubiquitin carboxyl-terminal hydrolase CYLD-like isoform X1 [K08601; EC 3.4.19.12]
* CYLD (116493893): ubiquitin carboxyl-terminal hydrolase CYLD isoform X1 [K08601; EC 3.4.19.12]
* FADD (116489918): FAS-associated death domain protein [K02373]
* 116490786: caspase-8-like [K04398; EC 3.4.22.61]
* 116491006: caspase-8-like [K04398; EC 3.4.22.61]
* CFLAR (116490546): CASP8 and FADD-like apoptosis regulator isoform X1 [K04724]
* CYBB (116498076): cytochrome b-245 heavy chain [K21421; EC 1.-.-.-]
* CAMK2D (116489100): calcium/calmodulin-dependent protein kinase type II subunit delta isoform X1 [K04515; EC 2.7.11.17]
* CAMK2A (116494874): calcium/calmodulin-dependent protein kinase type II subunit alpha isoform X1 [K04515; EC 2.7.11.17]
* CAMK2G (116491384): calcium/calmodulin-dependent protein kinase type II subunit gamma isoform X1 [K04515; EC 2.7.11.17]
* SLC25A4 (116488658): ADP/ATP translocase 1 [K05863]
* SLC25A5 (116494281): ADP/ATP translocase 2 [K05863]
* SLC25A6 (116485206): ADP/ATP translocase 3 [K05863]
* PPID (116488523): peptidyl-prolyl cis-trans isomerase D [K05864; EC 5.2.1.8]
* VDAC1 (116494809): voltage-dependent anion-selective channel protein 1 [K05862]
* VDAC2 (116491183): voltage-dependent anion-selective channel protein 2 isoform X1 [K15040]
* VDAC3 (116499351): voltage-dependent anion-selective channel protein 3 [K15041]
* 116494974: glutamate dehydrogenase 2, mitochondrial-like [K00261; EC 1.4.1.3]
* GLUD1 (116491221): glutamate dehydrogenase 1, mitochondrial [K00261; EC 1.4.1.3]
* GLUL (116492108): glutamine synthetase [K01915; EC 6.3.1.2]
* 116496921: glutamine synthetase [K01915; EC 6.3.1.2]
* PYGB (116488350): glycogen phosphorylase, brain form [K00688; EC 2.4.1.1]
* PYGL (116490037): glycogen phosphorylase, liver form [K00688; EC 2.4.1.1]
* MAPK10 (116489162): mitogen-activated protein kinase 10 isoform X1 [K04440; EC 2.7.11.24]
* MAPK9 (116495022): mitogen-activated protein kinase 9 isoform X1 [K04440; EC 2.7.11.24]
* MAPK8 (116491194): mitogen-activated protein kinase 8 isoform X1 [K04440; EC 2.7.11.24]
* FTH1 (116490218): ferritin heavy chain [K00522; EC 1.16.3.1]
* PLA2G4A (116491943): cytosolic phospholipase A2 [K16342; EC 3.1.1.4]
* PLA2G4C (116498294): cytosolic phospholipase A2 gamma [K16342; EC 3.1.1.4]
* 116489567: cytosolic phospholipase A2 epsilon-like [K16342; EC 3.1.1.4]
* 116489876: cytosolic phospholipase A2 epsilon-like [K16342; EC 3.1.1.4]
* 116489886: cytosolic phospholipase A2 epsilon-like [K16342; EC 3.1.1.4]
* 116489887: cytosolic phospholipase A2 epsilon-like [K16342; EC 3.1.1.4]
* 116489921: cytosolic phospholipase A2 beta-like [K16342; EC 3.1.1.4]
* PLA2G4F (116489997): cytosolic phospholipase A2 zeta [K16342; EC 3.1.1.4]
* 116490054: cytosolic phospholipase A2 epsilon-like [K16342; EC 3.1.1.4]
* 116490067: cytosolic phospholipase A2 epsilon-like [K16342; EC 3.1.1.4]
* CAPN11 (116487825): calpain-11 [K01367; EC 3.4.22.52]
* 116487638: calpain-2 catalytic subunit [K03853; EC 3.4.22.53]
* SMPD1 (116502257): sphingomyelin phosphodiesterase [K12350; EC 3.1.4.12]
* MLKL (116494060): mixed lineage kinase domain-like protein [K08849; EC 2.7.11.1]
* PGAM5 (116496196): serine/threonine-protein phosphatase PGAM5, mitochondrial [K15637; EC 3.1.3.16]
* DNM1L (116492314): dynamin-1-like protein isoform X1 [K17065; EC 3.6.5.5]
* 116497120: caspase-1-like isoform X1 [K01370; EC 3.4.22.36]
* 116499453: interleukin-1 receptor antagonist protein-like [K04519]
* CHMP2A (116500161): charged multivesicular body protein 2a [K12191]
* CHMP2B (116498259): charged multivesicular body protein 2b [K12192]
* CHMP4B (116495688): charged multivesicular body protein 4b [K12194]
* CHMP4C (116486548): charged multivesicular body protein 4c [K24782]
* CHMP6 (116496413): charged multivesicular body protein 6 [K12195]
* VPS4A (116494158): vacuolar protein sorting-associated protein 4A [K12196]
* VPS4B (116486040): vacuolar protein sorting-associated protein 4B [K12196]
* 116486144: vacuolar protein sorting-associated protein 4B-like [K12196]
* CHMP1A (116494188): charged multivesicular body protein 1a [K12197]
* CHMP1B (116494339): charged multivesicular body protein 1b [K12197]
* CHMP5 (116486581): charged multivesicular body protein 5 [K12198]
* CHMP7 (116499440): charged multivesicular body protein 7 [K15053]
* TRPM7 (116493351): transient receptor potential cation channel subfamily M member 7 [K04982; EC 2.7.11.1]
* HMGB1 (116500877): high mobility group protein B1 [K10802]
* TNFSF10 (116492693): tumor necrosis factor ligand superfamily member 10 isoform X1 [K04721]
* 116499322: tumor necrosis factor receptor superfamily member 10A-like [K04722]
* 116489530: tumor necrosis factor receptor superfamily member 10A-like [K04722]
* FASLG (116491691): tumor necrosis factor ligand superfamily member 6 [K04389]
* FAS (116491656): tumor necrosis factor receptor superfamily member 6 isoform X1 [K04390]
* 116500557: interferon alpha-2-like [K05414]
* 116501035: interferon-like [K05415]
* 116500389: interferon [K05415]
* 116500390: interferon [K05415]
* 116500391: interferon-like [K05415]
* 116500392: interferon [K05415]
* IFNG (116498468): LOW QUALITY PROTEIN: interferon gamma [K04687]
* IFNAR1 (116501182): interferon alpha/beta receptor 1 isoform X1 [K05130]
* IFNAR2 (116495721): interferon alpha/beta receptor 2 [K05131]
* IFNGR1 (116487277): interferon gamma receptor 1 [K05132]
* IFNGR2 (116488163): interferon gamma receptor 2 [K05133]
* JAK1 (116491721): tyrosine-protein kinase JAK1 [K11217; EC 2.7.10.2]
* JAK2 (116500674): tyrosine-protein kinase JAK2 [K04447; EC 2.7.10.2]
* STAT1 (116490500): signal transducer and activator of transcription 1-alpha/beta isoform X1 [K11220]
* STAT2 (116499942): signal transducer and activator of transcription 2 [K11221]
* STAT3 (116498455): signal transducer and activator of transcription 3 isoform X1 [K04692]
* STAT4 (116490742): signal transducer and activator of transcription 4 [K11222]
* 116498619: signal transducer and activator of transcription 5B isoform X1 [K11224]
* STAT6 (116500005): signal transducer and activator of transcription 6 [K11225]
* EIF2AK2 (116488044): interferon-induced, double-stranded RNA-activated protein kinase isoform X1 [K16195; EC 2.7.11.1]
* TLR4 (116496923): toll-like receptor 4 [K10160]
* TICAM1 (116499013): TIR domain-containing adapter molecule 1 [K05842]
* TLR3 (116489280): toll-like receptor 3 [K05401]
* SQSTM1 (116495008): sequestosome-1 isoform X1 [K14381]
* HSP90AA1 (116489479): heat shock protein HSP 90-alpha [K04079]
* TNFAIP3 (116488348): tumor necrosis factor alpha-induced protein 3 [K11859; EC 3.4.19.12]
* PARP1 (116487439): poly [ADP-ribose] polymerase 1 [K24070; EC 2.4.2.30]
* BID (116493611): BH3-interacting domain death agonist [K04726]
* AIFM1 (116494320): apoptosis-inducing factor 1, mitochondrial isoform X1 [K04727; EC 1.-.-.-]
* 116497182: histone H2A, sperm-like [K11251]
* 116502075: histone H2A [K11251]
* 116502354: histone H2A-IV [K11251]
* 116502355: histone H2A.J [K11251]
* 116502356: histone H2A type 2-C [K11251]
* 116502357: histone H2A type 2-C [K11251]
* 116502371: histone H2A-IV [K11251]
* 116502372: histone H2A-IV [K11251]
* 116502373: histone H2A-IV [K11251]
* 116497904: histone H2A [K11251]
* 116492939: histone H2A type 2-B [K11251]
* 116488727: histone H2A.Z [K11251]
* 116494704: core histone macro-H2A.1 isoform X1 [K11251]
* 116489648: histone H2A-beta, sperm-like [K11251]
* 116499362: histone H2A.V [K11251]
* 116500193: histone H2A type 2-C-like [K11251]
* 116491096: core histone macro-H2A.2 [K11251]
* 116497121: histone H2A-beta, sperm-like [K11251]
* PPIA (116499367): peptidyl-prolyl cis-trans isomerase A [K03767; EC 5.2.1.8]
* BCL2 (116486210): apoptosis regulator Bcl-2 [K02161]

The pathway described above: Necroptosis - Aythya fuligula (tufted duck)
KEGG pathway aful04217
Class: Cellular Processes > Cell growth and death

Necroptosis is a programmed form of necrosis. It can be initiated by different stimuli, such as tumor necrosis factor (TNF), TNF-related apoptosis-inducing ligand (TRAIL), Fas ligand (FasL), interferon (IFN), LPS, viral DNA or RNA, DNA-damage agent and requires the kinase activity of receptor-interacting protein 1 (RIPK1) and RIPK3. Its execution involves ROS generation, calcium overload, the opening of the mitochondrial permeability transition pore, mitochondrial fission, inflammatory response and chromatinolysis. Necroptosis participates in many pathogenesis of diseases, including neurological diseases, retinal disorders, acute kidney injury, inflammatory diseases and microbial infections.
